AGORA2 Citrobacter portucalensis P10159: Pyrimidine synthesis
Organism: Citrobacter portucalensis P10159
23 reactions and 20 genes.

1. Carbamoyl-Phosphate Synthase (Glutamine-Hydrolysing) (CBPS), EC 6.3.5.5
   2 ATP + L-glutamine + H2O + Bicarbonate => 2 ADP + Carbamoyl phosphate + L-glutamate + 2 H+ + phosphate  (cytosol)
   Genes: Citrobacter_portucalensis_P10159__.RAST.CDS.2028 and Citrobacter_portucalensis_P10159__.RAST.CDS.2027

2. aspartate carbamoyltransferase (ASPCT), EC 2.1.3.2
   L-aspartate + Carbamoyl phosphate => N-Carbamoyl-L-aspartate + H+ + phosphate  (cytosol)
   Genes: Citrobacter_portucalensis_P10159__.RAST.CDS.2181 or Citrobacter_portucalensis_P10159__.RAST.CDS.2182

3. Dihydroorotase (DHORTS), EC 3.5.2.3
   (S)-dihydroorotate + H2O <=> N-Carbamoyl-L-aspartate + H+  (cytosol)
   Genes: Citrobacter_portucalensis_P10159__.RAST.CDS.931

4. CTP Synthase (Glutamine) (CTPS2), EC 6.3.4.2
   ATP + L-glutamine + H2O + UTP => ADP + CTP + L-glutamate + 2 H+ + phosphate  (cytosol)
   Genes: Citrobacter_portucalensis_P10159__.RAST.CDS.3799 or Citrobacter_portucalensis_P10159__.RAST.CDS.774

5. dihydoorotic acid dehydrogenase (quinone8) (DHORD2), EC 1.3.5.2
   (S)-dihydroorotate + Ubiquinone-8 => Orotate + Ubiquinol-8  (cytosol)
   Genes: Citrobacter_portucalensis_P10159__.RAST.CDS.1107

6. Orotidine-5-phosphate pyrophosphate phosphoribosyltransferase (OROTPT), EC 2.4.2.10
   Orotate + 5-Phospho-alpha-D-ribose 1-diphosphate => Orotidine 5-phosphate + Diphosphate  (cytosol)
   Genes: Citrobacter_portucalensis_P10159__.RAST.CDS.2671

7. Orotidine-5-Phosphate Decarboxylase (OMPDC), EC 4.1.1.23
   H+ + Orotidine 5-phosphate => CO2 + UMP  (cytosol)
   Genes: Citrobacter_portucalensis_P10159__.RAST.CDS.208

8. dihydroorotic acid (menaquinone-8) (DHORD5), EC 1.3.5.2
   (S)-dihydroorotate + Menaquinone 8 => Menaquinol 8 + Orotate  (cytosol)
   Genes: Citrobacter_portucalensis_P10159__.RAST.CDS.1107

9. Uridine Kinase (ATP:Uridine) (URIK1), EC 2.7.1.213, 2.7.1.48
   ATP + Uridine => ADP + H+ + UMP  (cytosol)
   Genes: Citrobacter_portucalensis_P10159__.RAST.CDS.4595

10. cytidine kinase (dCTP:Cytidine) (URIK10), EC 2.7.1.48
   Cytidine + dCTP => CMP + dCDP + H+  (cytosol)
   Genes: Citrobacter_portucalensis_P10159__.RAST.CDS.4595

11. cytidine kinase (dUTP:Cytidine) (URIK11), EC 2.7.1.48
   Cytidine + dUTP => CMP + dUDP + H+  (cytosol)
   Genes: Citrobacter_portucalensis_P10159__.RAST.CDS.4595

12. cytidine kinase (dATP:Cytidine) (URIK12), EC 2.7.1.48
   Cytidine + dATP => CMP + dADP + H+  (cytosol)
   Genes: Citrobacter_portucalensis_P10159__.RAST.CDS.4595

13. cytidine kinase (dGTP:Cytidine) (URIK13), EC 2.7.1.48
   Cytidine + dGTP => CMP + dGDP + H+  (cytosol)
   Genes: Citrobacter_portucalensis_P10159__.RAST.CDS.4595

14. cytidine kinase (dTTP:Cytidine) (URIK14), EC 2.7.1.48
   Cytidine + dTTP => CMP + dTDP + H+  (cytosol)
   Genes: Citrobacter_portucalensis_P10159__.RAST.CDS.4595

15. uridine kinase (GTP:Uridine) (URIK2), EC 2.7.1.48
   GTP + Uridine => GDP + H+ + UMP  (cytosol)
   Genes: Citrobacter_portucalensis_P10159__.RAST.CDS.4595

16. uridine kinase (ITP:Uridine) (URIK3), EC 2.7.1.48
   ITP(3-) + Uridine => H+ + IDP(3-) + UMP  (cytosol)
   Genes: Citrobacter_portucalensis_P10159__.RAST.CDS.4595

17. uridine kinase (UTP:Uridine) (URIK4), EC 2.7.1.48
   Uridine + UTP => H+ + UDP + UMP  (cytosol)
   Genes: Citrobacter_portucalensis_P10159__.RAST.CDS.4595

18. uridine kinase (dCTP:Uridine) (URIK5), EC 2.7.1.48
   dCTP + Uridine => dCDP + H+ + UMP  (cytosol)
   Genes: Citrobacter_portucalensis_P10159__.RAST.CDS.4595

19. uridine kinase (dUTP:Uridine) (URIK6), EC 2.7.1.48
   dUTP + Uridine => dUDP + H+ + UMP  (cytosol)
   Genes: Citrobacter_portucalensis_P10159__.RAST.CDS.4595

20. uridine kinase (dATP:Uridine) (URIK7), EC 2.7.1.48
   dATP + Uridine => dADP + H+ + UMP  (cytosol)
   Genes: Citrobacter_portucalensis_P10159__.RAST.CDS.4595

21. uridine kinase (dGTP:Uridine) (URIK8), EC 2.7.1.48
   dGTP + Uridine => dGDP + H+ + UMP  (cytosol)
   Genes: Citrobacter_portucalensis_P10159__.RAST.CDS.4595

22. uridine kinase (dTTP:Uridine) (URIK9), EC 2.7.1.48
   dTTP + Uridine => dTDP + H+ + UMP  (cytosol)
   Genes: Citrobacter_portucalensis_P10159__.RAST.CDS.4595

23. yUMP synthetase (YUMPS), EC 4.2.1.70
   alpha-D-Ribose 5-phosphate + uracil <=> H2O + Pseudouridine 5-phosphate  (cytosol)
   Genes: (Citrobacter_portucalensis_P10159__.RAST.CDS.4347 and Citrobacter_portucalensis_P10159__.RAST.CDS.3312) or (Citrobacter_portucalensis_P10159__.RAST.CDS.799 and Citrobacter_portucalensis_P10159__.RAST.CDS.193 and Citrobacter_portucalensis_P10159__.RAST.CDS.4061 and Citrobacter_portucalensis_P10159__.RAST.CDS.4461 and (Citrobacter_portucalensis_P10159__.RAST.CDS.2002 or Citrobacter_portucalensis_P10159__.RAST.CDS.579) and Citrobacter_portucalensis_P10159__.RAST.CDS.907)